# ABC transporters - Methanomethylophilus alvi
KEGG pathway max02010
Organism: Methanomethylophilus alvi (Prokaryotes > Archaea > Thermoplasmatota > Methanomethylophilus)
The steps and any description are KEGG's general ones. This genome's genes are matched to them by orthology.
Class: Environmental Information Processing > Membrane transport

The ATP-binding cassette (ABC) transporters form one of the largest known protein families, and are widespread in bacteria, archaea, and eukaryotes. They couple ATP hydrolysis to active transport of a wide variety of substrates such as ions, sugars, lipids, sterols, peptides, proteins, and drugs. The structure of a prokaryotic ABC transporter usually consists of three components; typically two integral membrane proteins each having six transmembrane segments, two peripheral proteins that bind and hydrolyze ATP, and a periplasmic (or lipoprotein) substrate-binding protein. Many of the genes for the three components form operons as in fact observed in many bacterial and archaeal genomes. On the other hand, in a typical eukaryotic ABC transporter, the membrane spanning protein and the ATP-binding protein are fused, forming a multi-domain protein with the membrane-spanning domain (MSD) and the nucleotide-binding domain (NBD).

## Interactions and regulation (reference wiring, genes placed by orthology)
Orthophosphate is linked to the complex of MMALV_08870 [pstB] + MMALV_08860 [pstC] + MMALV_08850 [pstS] (relation type not given).
Lipopolysaccharide is linked to the complex of MMALV_00990 [wzt] + MMALV_01000 [wzm]/MMALV_05410 [wzm] (relation type not given).
Alkanesulfonate is linked to the complex of MMALV_07670 [ssuB] + MMALV_07680 [ssuC] + MMALV_07690 [ssuA] (relation type not given).
Cobalt ion is linked to the complex of MMALV_11970 [cbiM] + MMALV_11950 [cbiO]/MMALV_11960 [cbiO] (relation type not given).
Nickel is linked to the complex of MMALV_11970 [cbiM] + MMALV_11950 [cbiO]/MMALV_11960 [cbiO] (relation type not given).

## Genes
MMALV_07690: hypothetical protein [K15553]
MMALV_07680: binding-protein-dependent transport systems inner membrane component [K15554]
MMALV_07670: nitrate/sulfonate/bicarbonate ABC transporter ATPase subunit [K15555; EC 7.6.2.14]
MMALV_08850: Phosphate ABC transporter, periplasmic phosphate-binding protein PstS [K02040]
MMALV_08860: phosphate ABC transporter, permease protein [K02037]
MMALV_08870: Phosphate transport ATP-binding protein PstB [K02036; EC 7.3.2.1]
MMALV_11970: Substrate-specific component CbiM of cobalt ECF transporter [K02007]
MMALV_11950: ATPase component CbiO of energizing module of cobalt ECF transporter [K02006]
MMALV_11960: ATPase component CbiO of energizing module of cobalt ECF transporter [K02006]
MMALV_01000: hypothetical protein [K09690]
MMALV_05410: O-antigen export system permease protein RfbD [K09690]
MMALV_00990: Teichoic acid export ATP-binding protein TagH [K09691; EC 7.5.2.14]
MMALV_07660: Lipid
MMALV_10160: Lipid
MMALV_07650: Lipid
MMALV_10150: Lipid
